catechol degradation to 2-hydroxypentadienoate I

Organism: Rhodobacter sphaeroides 2.4.1
Source: GCF_000012905Cyc 28.1 (computationally predicted pathway/genome database)

Steps:
1. catechol + dioxygen => (2Z,4E)-2-hydroxy-6-oxohexa-2,4-dienoate + H+ (EC 1.13.11.2; CATECHOL-23-DIOXYGENASE-RXN)
   enzyme: putative catechol 2,3-dioxygenase, encoded by RSP_3021
2. (2Z,4E)-2-hydroxy-6-oxohexa-2,4-dienoate + H2O => (2Z)-2-hydroxypenta-2,4-dienoate + formate + H+ (EC 3.7.1.9; 3.7.1.9-RXN)
   no enzyme is linked to this step in the database

Genes (1): RSP_3021

Identifier: P183-PWY
Synonyms: catechol degradation, meta-cleavage
Pathway class: Catechol Degradation
Part of: catechol degradation I (meta-cleavage pathway)
Linked pathways: (2Z)-2-hydroxypenta-2,4-dienoate -> 2-hydroxypenta-2,4-dienoate degradation
Evidence: computational
